Aminoacyl-tRNA biosynthesis - Bradyrhizobium commune
KEGG pathway bcou00970
Organism: Bradyrhizobium commune (Prokaryotes > Bacteria > Alphaproteobacteria > Bradyrhizobium)
Derived from the reference map by orthology, which does not show that the pathway is active here.
Class: Genetic Information Processing > Translation

Reactions
* L-Tyrosine => L-Tyrosyl-tRNA(Tyr). ATP + L-Tyrosine + tRNA(Tyr) <=> AMP + Diphosphate + L-Tyrosyl-tRNA(Tyr) (R02918, EC 6.1.1.1). Catalysed by tyrosyl-tRNA synthetase: IC761_19680.
* L-Alanine => L-Alanyl-tRNA. ATP + L-Alanine + tRNA(Ala) <=> AMP + Diphosphate + L-Alanyl-tRNA (R03038, EC 6.1.1.7). Catalysed by alanyl-tRNA synthetase: alaS (IC761_12870).
* L-Arginine => L-Arginyl-tRNA(Arg). ATP + L-Arginine + tRNA(Arg) <=> AMP + Diphosphate + L-Arginyl-tRNA(Arg) (R03646, EC 6.1.1.19). Catalysed by arginyl-tRNA synthetase: IC761_17270.
* L-Asparaginyl-tRNA(Asn) => L-Aspartyl-tRNA(Asn). L-Asparaginyl-tRNA(Asn) + L-Glutamate + Orthophosphate + ADP <=> L-Aspartyl-tRNA(Asn) + L-Glutamine + ATP + H2O (R04212, EC 6.3.5.6). Catalysed by aspartyl-tRNA(Asn)/glutamyl-tRNA(Gln) amidotransferase subunit A: IC761_24600, IC761_30520, gatA (IC761_33685), IC761_07820, IC761_13625, gatA (IC761_15885), IC761_22705, IC761_23400; aspartyl-tRNA(Asn)/glutamyl-tRNA(Gln) amidotransferase subunit B: gatB (IC761_15895); aspartyl-tRNA(Asn)/glutamyl-tRNA(Gln) amidotransferase subunit C: gatC (IC761_15875).
* L-Cysteine => L-Cysteinyl-tRNA(Cys). ATP + L-Cysteine + tRNA(Cys) <=> AMP + Diphosphate + L-Cysteinyl-tRNA(Cys) (R03650, EC 6.1.1.16). Catalysed by cysteinyl-tRNA synthetase: IC761_22185.
* L-Glutamine => Glutaminyl-tRNA. ATP + L-Glutamine + tRNA(Gln) <=> AMP + Diphosphate + Glutaminyl-tRNA (R03652, EC 6.1.1.18). Catalysed by glutaminyl-tRNA synthetase: IC761_16935.
* Glutaminyl-tRNA => L-Glutamyl-tRNA(Gln). Glutaminyl-tRNA + L-Glutamate + Orthophosphate + ADP <=> L-Glutamyl-tRNA(Gln) + L-Glutamine + ATP + H2O (R03905, EC 6.3.5.7). Catalysed by aspartyl-tRNA(Asn)/glutamyl-tRNA(Gln) amidotransferase subunit A: IC761_24600, IC761_30520, gatA, IC761_07820, IC761_13625, IC761_22705, IC761_23400; aspartyl-tRNA(Asn)/glutamyl-tRNA(Gln) amidotransferase subunit B: gatB; aspartyl-tRNA(Asn)/glutamyl-tRNA(Gln) amidotransferase subunit C: gatC.
* Glycine => Glycyl-tRNA(Gly). ATP + Glycine + tRNA(Gly) <=> AMP + Diphosphate + Glycyl-tRNA(Gly) (R03654, EC 6.1.1.14). Catalysed by glycyl-tRNA synthetase alpha chain: IC761_26605; glycyl-tRNA synthetase beta chain: IC761_26600.
* L-Histidine => L-Histidyl-tRNA(His). ATP + L-Histidine + tRNA(His) <=> AMP + Diphosphate + L-Histidyl-tRNA(His) (R03655, EC 6.1.1.21). Catalysed by histidyl-tRNA synthetase: IC761_31470.
* L-Isoleucine => L-Isoleucyl-tRNA(Ile). ATP + L-Isoleucine + tRNA(Ile) <=> AMP + Diphosphate + L-Isoleucyl-tRNA(Ile) (R03656, EC 6.1.1.5). Catalysed by isoleucyl-tRNA synthetase: IC761_31585.
* L-Leucine => L-Leucyl-tRNA. ATP + L-Leucine + tRNA(Leu) <=> AMP + Diphosphate + L-Leucyl-tRNA (R03657, EC 6.1.1.4). Catalysed by leucyl-tRNA synthetase: IC761_01055.
* L-Lysine => L-Lysyl-tRNA. ATP + L-Lysine + tRNA(Lys) <=> AMP + Diphosphate + L-Lysyl-tRNA (R03658, EC 6.1.1.6). Catalysed by lysyl-tRNA synthetase, class I: IC761_34245.
* L-Methionine => L-Methionyl-tRNA. ATP + L-Methionine + tRNA(Met) <=> AMP + Diphosphate + L-Methionyl-tRNA (R03659, EC 6.1.1.10). Catalysed by methionyl-tRNA synthetase: IC761_18270.
* L-Methionyl-tRNA + 10-Formyltetrahydrofolate <=> Tetrahydrofolate + N-Formylmethionyl-tRNA (R03940, EC 2.1.2.9). Catalysed by methionyl-tRNA formyltransferase: IC761_04125, IC761_11660, IC761_17625.
* L-Phenylalanine => L-Phenylalanyl-tRNA(Phe). ATP + L-Phenylalanine + tRNA(Phe) <=> AMP + Diphosphate + L-Phenylalanyl-tRNA(Phe) (R03660, EC 6.1.1.20). Catalysed by phenylalanyl-tRNA synthetase alpha chain: pheS (IC761_00675); phenylalanyl-tRNA synthetase beta chain: IC761_00685.
* L-Proline => L-Prolyl-tRNA(Pro). ATP + L-Proline + tRNA(Pro) <=> AMP + Diphosphate + L-Prolyl-tRNA(Pro) (R03661, EC 6.1.1.15). Catalysed by prolyl-tRNA synthetase: IC761_16735.
* L-Serine => L-Seryl-tRNA(Ser). ATP + L-Serine + tRNA(Ser) <=> AMP + Diphosphate + L-Seryl-tRNA(Ser) (R03662, EC 6.1.1.11). Catalysed by seryl-tRNA synthetase: serS (IC761_17310).
* L-Threonine => L-Threonyl-tRNA(Thr). ATP + L-Threonine + tRNA(Thr) <=> AMP + Diphosphate + L-Threonyl-tRNA(Thr) (R03663, EC 6.1.1.3). Catalysed by threonyl-tRNA synthetase: thrS (IC761_14010).
* L-Tryptophan => L-Tryptophanyl-tRNA(Trp). ATP + L-Tryptophan + tRNA(Trp) <=> AMP + Diphosphate + L-Tryptophanyl-tRNA(Trp) (R03664, EC 6.1.1.2). Catalysed by tryptophanyl-tRNA synthetase: trpS (IC761_00140).
* L-Valine => L-Valyl-tRNA(Val). ATP + L-Valine + tRNA(Val) <=> AMP + Diphosphate + L-Valyl-tRNA(Val) (R03665, EC 6.1.1.9). Catalysed by valyl-tRNA synthetase: IC761_18455.
* L-Aspartate => L-Aspartyl-tRNA(Asp). tRNA(Asp) + L-Aspartate + ATP <=> L-Aspartyl-tRNA(Asp) + Diphosphate + AMP (R05577, EC 6.1.1.12). Catalysed by aspartyl-tRNA synthetase: aspS (IC761_20560).
* L-Glutamate => L-Glutamyl-tRNA(Glu). tRNA(Glu) + L-Glutamate + ATP <=> L-Glutamyl-tRNA(Glu) + Diphosphate + AMP (R05578, EC 6.1.1.17). Catalysed by glutamyl-tRNA synthetase: IC761_16930.
* L-Serine => L-Seryl-tRNA(Sec). ATP + L-Serine + tRNA(Sec) <=> AMP + Diphosphate + L-Seryl-tRNA(Sec) (R08218, EC 6.1.1.11). Catalysed by seryl-tRNA synthetase: serS.

Other genes on the map
* IC761_00480: tRNA-Ala [K14218]
* IC761_32880: tRNA-Ala [K14218]
* IC761_04195: tRNA-Arg [K14219]
* IC761_35580: tRNA-Arg [K14219]
* IC761_16495: tRNA-Asp [K14221]
* IC761_34350: tRNA-Gly [K14225]
* IC761_32885: tRNA-Ile [K14227]
* IC761_04960: tRNA-Leu [K14228]
* IC761_16435: tRNA-Leu [K14228]
* IC761_28235: tRNA-Ile [K14230]
* IC761_04585: tRNA-Phe [K14231]
* IC761_26435: tRNA-Pro [K14232]
* IC761_02115: tRNA-Ser [K14233]
* IC761_01345: tRNA-Thr [K14234]
